Lipoprotein biosynthesis (diacylglyceryl transfer) in Flagellimonas maritima

Class: Protein modification. Proteins placed by automatic annotation (unreviewed entries).

Member: phosphatidylglycerol--prolipoprotein diacylglyceryl transferase (EC 2.5.1.145). Genes: umpA (HME9304_00555, A0A2Z4LPR4)
  L-cysteinyl-[prolipoprotein] + a 1,2-diacyl-sn-glycero-3-phospho-(1'-sn-glycerol) = an S-1,2-diacyl-sn-glyceryl-L-cysteinyl-[prolipoprotein] + sn-glycerol 1-phosphate + H(+) [RHEA:56712]
